EIF5A hypusination in Methanosarcina flavescens

Class: Protein modification. Proteins placed by automatic annotation (unreviewed entries).

Member: deoxyhypusine synthase (EC 2.5.1.46). Genes: dys (AOB57_002575, A0A660HPM4), dys (AOB57_005835, A0A660HR49)
  [eIF5A protein]-L-lysine + spermidine = [eIF5A protein]-deoxyhypusine + propane-1,3-diamine [RHEA:33299]
